RNA processing > RNA modification > adenosine deamination > TAD2-TAD3 tRNA adenosine deaminase complex > component TAD2
Tarenaya hassleriana, MapMan bin assignment (PLAZA 5.0)

Identifier: 16.5.1.2.1
Parent bin: RNA processing > RNA modification > adenosine deamination > TAD2-TAD3 tRNA adenosine deaminase complex

Genes assigned to this bin (1):
- THA.LOC104800261
